Organism: Hymenobacter aquaticus. Proteins placed by automatic annotation (unreviewed entries).

Sub-pathway: nicotinate D-ribonucleotide from nicotinate
Step 1 of 1: nicotinate phosphoribosyltransferase (EC 6.3.4.21). Genes: E5K00_15400 (A0A4Z0PWF8)
  5-phospho-alpha-D-ribose 1-diphosphate + nicotinate + ATP + H2O = nicotinate beta-D-ribonucleotide + ADP + phosphate + diphosphate [RHEA:36163]

Sub-pathway: quinolinate from L-kynurenine
Step 1 of 3: kynurenine 3-monooxygenase (EC 1.14.13.9). Genes: kmo (E5K00_21570, A0A4Z0PS83)
  L-kynurenine + NADPH + O2 + H(+) = 3-hydroxy-L-kynurenine + NADP(+) + H2O [RHEA:20545]
Step 2 of 3: kynureninase (EC 3.7.1.3). Genes: kynU (E5K00_21590, A0A4Z0PUA7)
  L-kynurenine + H2O = anthranilate + L-alanine + H(+) [RHEA:16813]
  3-hydroxy-L-kynurenine + H2O = 3-hydroxyanthranilate + L-alanine + H(+) [RHEA:25143]
Step 3 of 3: 3-hydroxyanthranilate 3,4-dioxygenase (EC 1.13.11.6). Genes: nbaC (E5K00_21610, A0A4Z0PTK6)
  3-hydroxyanthranilate + O2 = (2Z,4Z)-2-amino-3-carboxymuconate 6-semialdehyde [RHEA:17953]

Sub-pathway: nicotinate D-ribonucleotide from quinolinate
Step 1 of 1: nicotinate-nucleotide diphosphorylase (carboxylating) (EC 2.4.2.19). Genes: nadC (E5K00_13105, A0A4Z0PVA2)
  nicotinate beta-D-ribonucleotide + CO2 + diphosphate = quinolinate + 5-phospho-alpha-D-ribose 1-diphosphate + 2 H(+) [RHEA:12733]

Sub-pathway: deamido-NAD(+) from nicotinate D-ribonucleotide
Step 1 of 1: nicotinate-nucleotide adenylyltransferase (EC 2.7.7.18). Genes: nadD (E5K00_16615, A0A4Z0PX92)
  nicotinate beta-D-ribonucleotide + ATP + H(+) = deamido-NAD(+) + diphosphate [RHEA:22860]

Sub-pathway: NAD(+) from deamido-NAD(+) (L-Gln route)
Step 1 of 1: NAD(+) synthase (glutamine-hydrolyzing) (EC 6.3.5.1). Genes: nadE (E5K00_10915, A0A4Z0QAB6)
  deamido-NAD(+) + L-glutamine + ATP + H2O = L-glutamate + AMP + diphosphate + NAD(+) + H(+) [RHEA:24384]

Pathway: NAD(+) biosynthesis (cofactor biosynthesis) in Hymenobacter aquaticus.
